Organism: Bifidobacterium longum NCC2705. Proteins placed by automatic annotation (unreviewed entries).

Sub-pathway: L-proline from L-glutamate 5-semialdehyde
Step 1 of 1: pyrroline-5-carboxylate reductase (EC 1.5.1.2). Genes: proC (BL0927, Q8G5S6)
  L-proline + NAD(+) = (S)-1-pyrroline-5-carboxylate + NADH + 2 H(+) [RHEA:14105]
  L-proline + NADP(+) = (S)-1-pyrroline-5-carboxylate + NADPH + 2 H(+) [RHEA:14109]

Pathway: L-proline biosynthesis (amino-acid biosynthesis) in Bifidobacterium longum NCC2705.
